Organism: Rattus norvegicus

Receptors in cell-cell communication lists:
1. Itga3: listed by ConnectomeDB2025; inferred from the human pair; PMID 16413178, 9624186
2. Itga6: listed by ConnectomeDB2025; inferred from the human pair; PMID 16413178
3. Itgb1 (Integrin beta-1): listed by ConnectomeDB2025; inferred from the human pair; PMID 16413178, 9624186
4. Itgb4 (Integrin beta-4): listed by ConnectomeDB2025; inferred from the human pair; PMID 16413178

Ligand: Lamc2